Organism: Microvirga makkahensis. Proteins placed by automatic annotation (unreviewed entries).

Member: glycerol-3-phosphate dehydrogenase [NAD(P)(+)] (EC 1.1.1.94); glycerol-3-phosphate dehydrogenase (NAD(+)) (EC 1.1.1.8). Genes: gpsA (GR328_24520, A0A7X3SRN0)
  sn-glycerol 3-phosphate + NAD(+) = dihydroxyacetone phosphate + NADH + H(+) [RHEA:11092]
  sn-glycerol 3-phosphate + NADP(+) = dihydroxyacetone phosphate + NADPH + H(+) [RHEA:11096]

Pathway: glycerophospholipid metabolism (membrane lipid metabolism) in Microvirga makkahensis.
